Organism: Actinidia chinensis
Source: MapMan bin assignment (PLAZA 5.0)

Genes assigned to this bin (1):
- Actinidia21680

MapMan bin: Protein biosynthesis > organelle machinery > plastidial ribosome > small ribosomal subunit proteome > component psRPS17
Identifier: 17.7.2.2.17
Parent bin: Protein biosynthesis > organelle machinery > plastidial ribosome > small ribosomal subunit proteome
